Non-phosphorylated Entner-Doudoroff pathway in Dyadobacter fermentans DSM 18053

Genome GCF_000023125.1 (Bacteroidota); 9 of 11 orthologous groups present.

- Gdh, Glucose 1-dehydrogenase (COG1063; EC 1.1.1.47): DFER_RS00675 (WP_012779758.1, 395 aa), DFER_RS04145 (WP_015810349.1, 396 aa), DFER_RS07435 (WP_041734795.1, 385 aa), DFER_RS20070 (WP_015813479.1, 699 aa), DFER_RS28160 (WP_015815072.1, 337 aa)
- Gld, Glucose 1-dehydrogenase (COG2303; EC 1.1.5.9): DFER_RS01125 (WP_012779849.1, 579 aa), DFER_RS01630 (WP_012779948.1, 570 aa), DFER_RS12310 (WP_015811962.1, 572 aa), DFER_RS23475 (WP_015814156.1, 570 aa), DFER_RS28560 (WP_015815152.1, 573 aa)
- Gnl, Gluconolactonase (COG3386; EC 3.1.1.17): DFER_RS11965 (WP_015811894.1, 318 aa), DFER_RS14720 (WP_015812443.1, 277 aa), DFER_RS23660 (WP_143828799.1, 279 aa), DFER_RS24345 (WP_015814328.1, 303 aa), DFER_RS26180 (WP_015814687.1, 281 aa), DFER_RS28535 (WP_015815146.1, 475 aa)
- GntF, Gluconate kinase (COG1070; EC 2.7.1.12): DFER_RS15500 (WP_015812591.1, 481 aa), DFER_RS15505 (WP_015812592.1, 485 aa), DFER_RS20445 (WP_015813555.1, 494 aa), DFER_RS23935 (WP_015814246.1, 486 aa), DFER_RS24380 (WP_015814335.1, 447 aa)
- Gad, Gluconate dehydratase (COG4948; EC 4.2.1.39): DFER_RS02910 (WP_015810107.1, 382 aa), DFER_RS04965 (WP_015810511.1, 450 aa), DFER_RS04975 (WP_015810513.1, 413 aa), DFER_RS04980 (WP_015810514.1, 415 aa), DFER_RS05455 (WP_015810609.1, 494 aa), DFER_RS06270 (WP_015810773.1, 468 aa), DFER_RS06795 (WP_041734780.1, 455 aa), DFER_RS06940 (WP_015810908.1, 429 aa), DFER_RS09175 (WP_015811351.1, 408 aa), DFER_RS11695 (WP_015811838.1, 366 aa), DFER_RS19350 (WP_015813338.1, 342 aa), DFER_RS26200 (WP_015814691.1, 392 aa)
- CutA, Glyceraldehyde dehydrogenase large chain (COG1529; EC 1.2.99.8): DFER_RS00090 (WP_012779639.1, 720 aa), DFER_RS03625 (WP_015810250.1, 750 aa), DFER_RS07055 (WP_015810932.1, 744 aa), DFER_RS07565 (WP_015811034.1, 745 aa), DFER_RS17060 (WP_015812899.1, 714 aa)
- CutB, Glyceraldehyde dehydrogenase medium chain (COG1319; EC 1.2.99.8): DFER_RS07060 (WP_041734784.1, 335 aa), DFER_RS07570 (WP_041734802.1, 339 aa)
- CutC, Glyceraldehyde dehydrogenase small chain (COG2080; EC 1.2.99.8): DFER_RS00085 (WP_012779638.1, 163 aa), DFER_RS03620 (WP_015810249.1, 151 aa), DFER_RS07065 (WP_041736039.1, 206 aa), DFER_RS07575 (WP_229206203.1, 156 aa), DFER_RS17065 (WP_015812900.1, 153 aa)
- GarK, Glycerate 2-kinase (COG1929; EC 2.7.1.165): DFER_RS25055 (WP_015814471.1, 380 aa)
Not found in this genome: GntK (COG3265), GckA (COG2379)
